Exchange/demand reaction in Planococcus massiliensis DSM 28915
Subsystem of AGORA2 Planococcus massiliensis DSM 28915, a genome-scale metabolic model of Planococcus massiliensis DSM 28915, version 2.01. It holds 141 reactions and 109 genes.
Reactions are grouped by the subsystem they have in other AGORA2 strains.

1. Demand for ATP, Cytosolic (DM_atp_c_)
   ATP + H2O → ADP + H+ + phosphate  (cytoplasm)

2. DNA replication (dreplication)
   → DNA replication  (cytoplasm)
   Genes: (BN1080_RS06680 and BN1080_RS00395 and BN1080_RS00380 and BN1080_RS00275 and BN1080_RS06575 and BN1080_RS00375 and BN1080_RS00220 and BN1080_RS09440 and BN1080_RS10375 and (BN1080_RS04240 or BN1080_RS00485) and BN1080_RS07250 and BN1080_RS07245 and BN1080_RS07385 and BN1080_RS06755 and BN1080_RS00400 and BN1080_RS10490) or BN1080_RS09310 or BN1080_RS06830 or BN1080_RS08915

3. Protein biosynthesis (pbiosynthesis)
   → Protein biosynthesis  (cytoplasm)
   Genes: (BN1080_RS09555 and BN1080_RS16600 and BN1080_RS06880 and BN1080_RS16635 and BN1080_RS16640 and BN1080_RS10295 and BN1080_RS09850 and BN1080_RS06620 and BN1080_RS09435 and BN1080_RS16625 and BN1080_RS16685 and BN1080_RS16570 and BN1080_RS16825 and BN1080_RS12510 and BN1080_RS05710 and BN1080_RS16655 and BN1080_RS00310 and BN1080_RS16680 and BN1080_RS16970 and BN1080_RS10890 and BN1080_RS09600 and (BN1080_RS06530 or BN1080_RS03950) and BN1080_RS10300 and BN1080_RS16610 and BN1080_RS16665 and (BN1080_RS09185 or BN1080_RS02080) and BN1080_RS16630 and BN1080_RS06585 and BN1080_RS00505 and BN1080_RS10370 and BN1080_RS16750 and BN1080_RS16835 and BN1080_RS06720 and BN1080_RS16785 and BN1080_RS10360 and BN1080_RS10355 and BN1080_RS16605 and BN1080_RS00480 and BN1080_RS16595 and BN1080_RS16900 and BN1080_RS00490 and BN1080_RS16525 and BN1080_RS16675 and BN1080_RS16780 and BN1080_RS09595 and BN1080_RS16560 and BN1080_RS09700 and BN1080_RS16590 and BN1080_RS16650 and BN1080_RS06700 and BN1080_RS10740 and BN1080_RS09710 and BN1080_RS06785 and BN1080_RS16565 and BN1080_RS09380 and BN1080_RS16615 and BN1080_RS12520 and BN1080_RS00010 and BN1080_RS12515 and BN1080_RS16550 and BN1080_RS16520 and BN1080_RS16645 and BN1080_RS16670 and BN1080_RS16620 and BN1080_RS07545 and BN1080_RS10670 and BN1080_RS04095 and (BN1080_RS02075 or BN1080_RS17090) and BN1080_RS16660 and BN1080_RS06455 and BN1080_RS16745 and BN1080_RS00185) or BN1080_RS16775 or BN1080_RS00125 or BN1080_RS16755 or BN1080_RS00060 or BN1080_RS16790

4. RNA transcription (rtranscription)
   → RNA transcription  (cytoplasm)
   Genes: BN1080_RS16555 and (BN1080_RS16765 or BN1080_RS16760) and BN1080_RS00525 and BN1080_RS00405 and (BN1080_RS16765 or BN1080_RS16760) and BN1080_RS06675 and BN1080_RS06840 and BN1080_RS00530 and BN1080_RS09305

Boundary reactions, cytoplasm, leaves the system: 5-Methylthio-D-ribose; teichuronic acid (GlcA + GalNac, 45 repeating unit).

Boundary reactions, cytoplasm, both ways: 4,5-dihydroxy-2,3-pentanedione; Produced biomass; Peptidoglycan polymer (n-1 subunits).

Boundary reactions, extracellular, both ways: 1,2-Diacyl-sn-glycerol (dioctadecanoyl, n-C18:0); 2-Dehydro-3-deoxy-D-gluconate; Acetoacetate; Acetaldehyde; N-acetyl-D-glucosamine; Adenosine; Adenosylcobalamin; D-alanine; L-alanine; D-Alanyl-D-alanine; L-alanyl-L-aspartate; L-alanyl-L-glutamine; L-alanyl-L-glutamate; L-alanylglycine; L-alanyl-L-histidine; L-alanyl-L-leucine; L-alanyl-L-threonine; Allantoin; D-Arabinose; Arbutin; L-arginine; Arsenobetaine; L-asparagine; L-aspartate; (R)-3-hydroxybutyrate; Biotin; Butyrate; benzoate; Benzamide; calcium(2+); Cob(I)alamin; Cob(II)alamin; Cadmium; cellobiose; L-cysteinylglycine; Choline; Choline sulfate; Citrate; Chloride; Carbon dioxide; Co2+; L-Carnitine; cytosine; Cu2+; Cytidine; 2-deoxyadenosine; Deoxycytidine; Dextrin; Deoxyguanosine; Deoxyinosine; Deoxyuridine; Ethanol; Fe3+; Ferrichrome; D-Fructose; Fumarate; galactitol; D-Glucosamine; glycolaldehyde; D-glucose; L-glutamine; L-glutamate; Glycyl-L-asparagine; Glycyl-L-aspartate; glycine betaine; Glycerol; Glycerol 3-phosphate; Gly-Cys; Glycyl-L-glutamine; Glycyl-L-glutamate; Glycylleucine; Glycyl-L-methionine; Glycylphenylalanine; Glycylproline; Glycyl-L-tyrosine; proton; Water; Hg2+; Hypoxanthine; L-isoleucine; Inosine; potassium; Lactose; L-lysine; D-Malate; L-malate; Maltose; D-Mannose; mannotriose (beta-1,4); D-Methionine; L-methionine; L-methionyl-L-alanine; L-methionine-R-sulfoxide; L-Methionine Sulfoxide; magnesium; Mn2+; D-Mannitol; Sodium; Ammonium; NMN; O2; Ornithine; oxalate(2-); Lead; L-phenylalanine; Protoheme; hydrogenphosphate; (R)-Pantothenate; Diphosphate; Phenylpropanoate; L-proline; Putrescine; D-ribose; Riboflavin; Salicin; D-glucitol; L-serine; Siroheme; sulfate; Spermidine; Succinate; Sucrose; Thiamin; Thymidine; Trehalose; L-tryptophan; uracil; Uridine; L-valine; Xanthine; aldehydo-D-xylose; Zinc.